# Monobactam biosynthesis - Aggregatibacter actinomycetemcomitans D11S-1
KEGG pathway aat00261
Organism: Aggregatibacter actinomycetemcomitans D11S-1 (Prokaryotes > Bacteria > other Gammaproteobacteria > Aggregatibacter)
The steps and any description are KEGG's general ones. This genome's genes are matched to them by orthology.
Class: Metabolism > Biosynthesis of other secondary metabolites

Reactions
  L-Aspartate => 4-Phospho-L-aspartate. ATP + L-Aspartate <=> ADP + 4-Phospho-L-aspartate (R00480, EC 2.7.2.4). Catalysed by bifunctional aspartokinase / homoserine dehydrogenase 1: thrA (D11S_1497).
  Pyruvate + L-Aspartate 4-semialdehyde => (2S,4S)-4-Hydroxy-2,3,4,5-tetrahydrodipicolinate. L-Aspartate 4-semialdehyde + Pyruvate <=> (2S,4S)-4-Hydroxy-2,3,4,5-tetrahydrodipicolinate + H2O (R10147, EC 4.3.3.7). Catalysed by 4-hydroxy-tetrahydrodipicolinate synthase: D11S_1490.
  (2S,4S)-4-Hydroxy-2,3,4,5-tetrahydrodipicolinate => 2,3,4,5-Tetrahydrodipicolinate. 2,3,4,5-Tetrahydrodipicolinate + NAD+ + H2O <=> (2S,4S)-4-Hydroxy-2,3,4,5-tetrahydrodipicolinate + NADH + H+ (R04198, EC 1.17.1.8). Catalysed by 4-hydroxy-tetrahydrodipicolinate reductase: D11S_0996.
  (2S,4S)-4-Hydroxy-2,3,4,5-tetrahydrodipicolinate => 2,3,4,5-Tetrahydrodipicolinate. 2,3,4,5-Tetrahydrodipicolinate + NADP+ + H2O <=> (2S,4S)-4-Hydroxy-2,3,4,5-tetrahydrodipicolinate + NADPH + H+ (R04199, EC 1.17.1.8). Catalysed by 4-hydroxy-tetrahydrodipicolinate reductase: D11S_0996.

Other genes on the map
  D11S_0553: aspartate-semialdehyde dehydrogenase [K00133; EC 1.2.1.11]
